# Virion - Hepatitis viruses - Vidua macroura (Pin-tailed whydah)
KEGG pathway vmc03272
Organism: Vidua macroura (Pin-tailed whydah) (Eukaryotes > Animals > Birds > Passeriformes)
The steps and any description are KEGG's general ones. This genome's genes are matched to them by orthology.
Only part of this genome's gene assignments is listed here.
Class: Genetic Information Processing > Information processing in viruses

## Genes
* DPP4 (128810238): dipeptidyl-peptidase 4 [K01278; EC 3.4.14.5]
* EGFR (128812050): epidermal growth factor receptor [K04361; EC 2.7.10.1]
* CLDN10 (128803620): claudin [K06087]
* CLDN14 (128804067): claudin [K06087]
* 128804334: claudin [K06087]
* CLDN34 (128804407): claudin [K06087]
* CLDN20 (128804721): claudin [K06087]
* CLDN23 (128806512): claudin [K06087]
* 128806583: claudin [K06087]
* 128811988: claudin [K06087]
* CLDN16 (128812180): claudin [K06087]
* CLDN18 (128812267): claudin [K06087]
* CLDN1 (128812368): claudin [K06087]
* CLDN11 (128812455): claudin [K06087]
* CLDN12 (128814182): claudin [K06087]
* CLDN2 (128814343): claudin [K06087]
* CLDN5 (128816530): claudin [K06087]
* 128817440: claudin [K06087]
* CLDN3 (128817441): claudin [K06087]
* 128817443: claudin [K06087]
* CLDN25 (128817953): claudin [K06087]
* CLDN19 (128818369): claudin [K06087]
* OCLN (128819322): occludin [K06088]
* HSPG2 (128818302): basement membrane-specific heparan sulfate proteoglycan core protein [K06255]
* LAMP2 (128814450): lysosomal-associated membrane protein 1/2 [K06528]
* TSG101 (128808941): ESCRT-I complex subunit TSG101 [K12183]
* CHMP1A (128812618): charged multivesicular body protein 1 [K12197]
* CHMP1B (128814480): charged multivesicular body protein 1 [K12197]
* SCARB1 (128816410): scavenger receptor class B, member 1 [K13885]
* SLC10A1 (128808565): solute carrier family 10 (sodium/bile acid cotransporter), member 1 [K14341]
* CHMP7 (128820170): charged multivesicular body protein 7 [K15053]
* IST1 (128812743): vacuolar protein sorting-associated protein IST1 [K19476]
